AMP biosynthesis via salvage pathway in Lysobacter enzymogenes

Class: Purine metabolism. Proteins placed by automatic annotation (unreviewed entries).

Sub-pathway: AMP from ADP
Step 1 of 1: adenylate kinase (EC 2.7.4.3). Genes: adk (GLE_0857, A0A0S2DCL5)
  AMP + ATP = 2 ADP [RHEA:12973]

Sub-pathway: AMP from adenine
Step 1 of 1: adenine phosphoribosyltransferase (EC 2.4.2.7). Genes: apt (GLE_3892, A0A0S2DL37)
  AMP + diphosphate = 5-phospho-alpha-D-ribose 1-diphosphate + adenine [RHEA:16609]
